Organism: Mus musculus
Source: Rat Genome Database disease ontology annotations
Evidence codes: ISO sequence orthology

Genes annotated directly (1):
- Tulp3 (TUB like protein 3): ISO from OMIM; ISO from ClinVar PMID:25741868

Disease: HEPATORENOCARDIAC DEGENERATIVE FIBROSIS
This is a primarily fibrotic disease affecting the liver, kidney, and heart. Affected individuals develop degenerative hepatic fibrosis in childhood or early adulthood, with later onset of fibrocystic kidney disease and hypertrophic cardiomyopathy.
Identifier: DOID:9006301
Synonyms: HRCDF
Parent terms: is a renal fibrosis; is a liver cirrhosis; is a Cardiac Fibrosis
